Organism: Homoserinimonas hongtaonis. Proteins placed by automatic annotation (unreviewed entries).

Sub-pathway: D-glyceraldehyde 3-phosphate and glycerone phosphate from D-glucose
Step 2 of 4: glucose-6-phosphate isomerase (EC 5.3.1.9). Genes: pgi (DF220_01620, A0A2U1SYH5)
  alpha-D-glucose 6-phosphate = beta-D-fructose 6-phosphate [RHEA:11816]
Step 3 of 4: 6-phosphofructokinase (EC 2.7.1.11). Genes: pfkA (DF220_08860, A0A2U1T233)
  beta-D-fructose 6-phosphate + ATP = beta-D-fructose 1,6-bisphosphate + ADP + H(+) [RHEA:16109]
Step 4 of 4: fructose-bisphosphate aldolase (EC 4.1.2.13). Genes: DF220_04765 (A0A2U1T023)
  beta-D-fructose 1,6-bisphosphate = D-glyceraldehyde 3-phosphate + dihydroxyacetone phosphate [RHEA:14729]

Sub-pathway: D-glyceraldehyde 3-phosphate from glycerone phosphate
Step 1 of 1: triose-phosphate isomerase (EC 5.3.1.1). Genes: tpiA (DF220_01650, A0A2U1T3C9)
  D-glyceraldehyde 3-phosphate = dihydroxyacetone phosphate [RHEA:18585]

Sub-pathway: pyruvate from D-glyceraldehyde 3-phosphate
Step 2 of 5: phosphoglycerate kinase (EC 2.7.2.3). Genes: pgk (DF220_01655, A0A2U1SYH9)
  (2R)-3-phosphoglycerate + ATP = (2R)-3-phospho-glyceroyl phosphate + ADP [RHEA:14801]
Step 3 of 5: phosphoglycerate mutase (2,3-diphosphoglycerate-dependent) (EC 5.4.2.11); phosphoglycerate mutase (2,3-diphosphoglycerate-independent) (EC 5.4.2.12). Genes: gpmA (DF220_10270, A0A2U1T2R9)
  (2R)-2-phosphoglycerate = (2R)-3-phosphoglycerate [RHEA:15901]
Step 4 of 5: phosphopyruvate hydratase (EC 4.2.1.11). Genes: eno (DF220_04935, A0A2U1T060)
  (2R)-2-phosphoglycerate = phosphoenolpyruvate + H2O [RHEA:10164]
Step 5 of 5: pyruvate kinase (EC 2.7.1.40). Genes: pyk (DF220_01765, A0A2U1SYJ2)
  pyruvate + ATP = phosphoenolpyruvate + ADP + H(+) [RHEA:18157]

Pathway: glycolysis (carbohydrate degradation) in Homoserinimonas hongtaonis.
